Organism: Mus musculus

Inferred computationally, by protein orthology, from the curated human pathway; names of forms and residue numbers follow that pathway's proteins.

Steps:

Step 1. HINT1, HDAC1, and SIN3A bind CTNNB1 at the CCND1 promoter
Equation: TCF/LEF:CTNNB1:CCND1 gene + Hdac1 + SIN3A + HINT1 dimer => HINT1:HDAC1:SIN3A:TCF/LEF:CTNNB1:CCND1 gene
Compartment: nucleoplasm
Where:
  TCF/LEF:CTNNB1:CCND1 gene = complex of Ghost homologue of CCND1 gene, TCF/LEF:CTNNB1
  TCF/LEF:CTNNB1 = complex of CTNNB1, TCF/LEF
  TCF/LEF = any of TCF7L1, TCF7L2, LEF1, TCF7
  HINT1 dimer = complex of 2 HINT1
  HINT1:HDAC1:SIN3A:TCF/LEF:CTNNB1:CCND1 gene = complex of TCF/LEF:CTNNB1:CCND1 gene, Hdac1, SIN3A, HINT1 dimer
PMID: 22647378

Genes (8): Ctnnb1, Hdac1, Hint1, Lef1, Sin3a, Tcf7, Tcf7l1, Tcf7l2

Pathway: Regulation of MITF-M-dependent genes involved in cell cycle and proliferation
Reactome R-MMU-9825892

Parent pathway: MITF-M-dependent gene expression

PMID: 31123060, 17182868, 15623583, 20726948, 25670789, 18786412, 17371876, 16455654, 21258399, 15716956